Fatty Acid Metabolism in Aequorivita sublithincola DSM 14238
Subsystem of EMBL GEMs Aequorivita sublithincola DSM 14238, a genome-scale metabolic model of Aequorivita sublithincola DSM 14238. It holds 3 reactions.
The model file names no subsystems; reactions are grouped by the subsystem or pathway that their identifiers have in BiGG, VMH, KEGG or MetaCyc, so a group may be only a fragment of its pathway.

- ATP + 9 CoA + 7 FAD + 8 H2O + 8 NAD+ + Octadecenoate (n-C18:1) => 9 Acetyl-CoA + AMP + 7 FADH2 + 8 H+ + 8 NADH + Diphosphate in the cytosol. FAO10, no gene assigned.
- ATP + 9 CoA + 8 FAD + 8 H2O + 8 NAD+ + Octadecanoate (n-C18:0) => 9 Acetyl-CoA + AMP + 8 FADH2 + 8 H+ + 8 NADH + Diphosphate in the cytosol. Fatty acid oxidation (octadecanoate), no gene assigned.
- Dodecanoate (n-C12:0) + 3 H+ + Malonyl-CoA + 2 NADPH => CO2 + CoA + H2O + 2 NADP+ + Tetradecanoate (n-C14:0) in the cytosol. Fatty acid synthase  n C140 (EC 2.3.1.85), no gene assigned.